# DNA damage response > nucleotide excision repair (NER) > global genome nucleotide excision repair (GG-NER) > DNA repair protein (XPC)

Organism: Brassica rapa
Source: MapMan bin assignment (PLAZA 5.0)

Genes assigned to this bin (1):
- BraA02t05338Z

Identifier: 14.6.1.2
Parent bin: DNA damage response > nucleotide excision repair (NER) > global genome nucleotide excision repair (GG-NER)
